Steroid degradation - Lacipirellula parvula
KEGG pathway lpav00984
Organism: Lacipirellula parvula (Prokaryotes > Bacteria > Planctomycetota > Lacipirellula)
Genes are placed on KEGG's reference pathway by orthology. The organism may not use every step.
Class: Metabolism > Xenobiotics biodegradation and metabolism

Reactions
3-[(3aS,4S,5R,7aS)-5-Hydroxy-7a-methyl-1-oxooctahydro-1H-inden-4-yl]-3-oxopropanoyl-CoA => Acetyl-CoA + (3aS,4S,5R,7aS)-5-Hydroxy-7a-methyl-1-oxooctahydro-1H-indene-4-carboxyl-CoA. 3-[(3aS,4S,5R,7aS)-5-Hydroxy-7a-methyl-1-oxooctahydro-1H-inden-4-yl]-3-oxopropanoyl-CoA + CoA <=> (3aS,4S,5R,7aS)-5-Hydroxy-7a-methyl-1-oxooctahydro-1H-indene-4-carboxyl-CoA + Acetyl-CoA (R13479, EC 2.3.1.16). Catalysed by acetyl-CoA acyltransferase: PLANPX_6166.
9-Carboxy-6-methyl-3,7-dioxononanoyl-CoA => Acetyl-CoA + 7-Carboxy-4-methyl-5-oxoheptanoyl-CoA. 9-Carboxy-6-methyl-3,7-dioxononanoyl-CoA + CoA <=> 7-Carboxy-4-methyl-5-oxoheptanoyl-CoA + Acetyl-CoA (R13483, EC 2.3.1.16). Catalysed by acetyl-CoA acyltransferase: PLANPX_6166.
3,24-Dioxocholest-4-en-26-oyl-CoA => Propanoyl-CoA + 3-Oxochol-4-en-24-oyl-CoA. 3,24-Dioxocholest-4-en-26-oyl-CoA + CoA <=> 3-Oxochol-4-en-24-oyl-CoA + Propanoyl-CoA (R13467, EC 2.3.1.16). Catalysed by acetyl-CoA acyltransferase: PLANPX_6166.
3,22-Dioxochol-4-en-24-oyl-CoA => Acetyl-CoA + 3-Oxopregnene-20-carboxyl-CoA. 3,22-Dioxochol-4-en-24-oyl-CoA + CoA <=> 3-Oxopregnene-20-carboxyl-CoA + Acetyl-CoA (R13471, EC 2.3.1.16). Catalysed by acetyl-CoA acyltransferase: PLANPX_6166.
